Organism: Natrialba hulunbeirensis JCM 10989. Proteins placed by automatic annotation (unreviewed entries).

Other members. Genes: C483_05128 (M0A4Q5), C483_00790 (M0ABJ9)

Pathway: protein glycosylation (protein modification) in Natrialba hulunbeirensis JCM 10989.
